UDP-alpha-D-glucuronate biosynthesis in Cronobacter turicensis z3032

Class: Nucleotide-sugar biosynthesis. Proteins placed by automatic annotation (unreviewed entries).

Sub-pathway: UDP-alpha-D-glucuronate from UDP-alpha-D-glucose
Step 1 of 1: UDP-glucose 6-dehydrogenase (EC 1.1.1.22). Genes: udg (Ctu_23880, C9XTS3)
  UDP-alpha-D-glucose + 2 NAD(+) + H2O = UDP-alpha-D-glucuronate + 2 NADH + 3 H(+) [RHEA:23596]
